Vesicle trafficking > post-Golgi trafficking > vesicle tethering > RAB-GTPase membrane association > RAB-GTPase geranylgeranyltransferase (RGT) complex > subunit beta
Oryza sativa Kitaake, MapMan bin assignment (PLAZA 5.0)

Identifier: 22.3.4.4.1.2
Parent bin: Vesicle trafficking > post-Golgi trafficking > vesicle tethering > RAB-GTPase membrane association > RAB-GTPase geranylgeranyltransferase (RGT) complex

Genes assigned to this bin (1):
- OsKitaake08g209700
